Glycolysis in Streptomyces griseoflavus Tu4000

Class: Carbohydrate degradation. Proteins placed by automatic annotation (unreviewed entries).

Sub-pathway: D-glyceraldehyde 3-phosphate and glycerone phosphate from D-glucose
Step 2 of 4: glucose-6-phosphate isomerase (EC 5.3.1.9). Genes: pgi (SSRG_04782, D9XQ95), pgi (SSRG_00700, D9Y0V9)
  alpha-D-glucose 6-phosphate = beta-D-fructose 6-phosphate [RHEA:11816]
Step 3 of 4: 6-phosphofructokinase (EC 2.7.1.11). Genes: pfkA (SSRG_05452, D9XX55), pfkA (SSRG_01828, D9Y178)
  beta-D-fructose 6-phosphate + ATP = beta-D-fructose 1,6-bisphosphate + ADP + H(+) [RHEA:16109]
Step 4 of 4: fructose-bisphosphate aldolase (EC 4.1.2.13). Genes: SSRG_03006 (D9XJV6)
  beta-D-fructose 1,6-bisphosphate = D-glyceraldehyde 3-phosphate + dihydroxyacetone phosphate [RHEA:14729]

Sub-pathway: D-glyceraldehyde 3-phosphate from glycerone phosphate
Step 1 of 1: triose-phosphate isomerase (EC 5.3.1.1). Genes: tpiA (SSRG_04779, D9XQ92), SSRG_01143 (D9XXD7)
  D-glyceraldehyde 3-phosphate = dihydroxyacetone phosphate [RHEA:18585]

Sub-pathway: pyruvate from D-glyceraldehyde 3-phosphate
Step 2 of 5: phosphoglycerate kinase (EC 2.7.2.3). Genes: pgk (SSRG_04778, D9XQ91)
  (2R)-3-phosphoglycerate + ATP = (2R)-3-phospho-glyceroyl phosphate + ADP [RHEA:14801]
Step 3 of 5: phosphoglycerate mutase (2,3-diphosphoglycerate-dependent) (EC 5.4.2.11); phosphoglycerate mutase (2,3-diphosphoglycerate-independent) (EC 5.4.2.12). Genes: gpmA (SSRG_03466, D9XST7)
  (2R)-2-phosphoglycerate = (2R)-3-phosphoglycerate [RHEA:15901]
Step 4 of 5: phosphopyruvate hydratase (EC 4.2.1.11). Genes: eno (SSRG_03770, D9XWN7)
  (2R)-2-phosphoglycerate = phosphoenolpyruvate + H2O [RHEA:10164]
Step 5 of 5: pyruvate kinase (EC 2.7.1.40). Genes: SSRG_04710 (D9XQ23), SSRG_01831 (D9Y181)
  pyruvate + ATP = phosphoenolpyruvate + ADP + H(+) [RHEA:18157]
